Traes_6DS_2B2F9C290 targets (part 11 of 14)
Triticum aestivum, PlantRegMap

Genes with the motif in their promoter, continued:
Traes_5BL_BE00B2882, Traes_5BL_BE27D9956, Traes_5BL_BEA0AF91E, Traes_5BL_BF60CBEDA, Traes_5BL_BFB8343D6, Traes_5BL_BFE717C47, Traes_5BL_C02570726, Traes_5BL_C08428870, Traes_5BL_C152AE1EA, Traes_5BL_C1D0FDB41, Traes_5BL_C1E5BBED1, Traes_5BL_C233FB8CB, Traes_5BL_C2D4F19B1, Traes_5BL_C2F35ACFA, Traes_5BL_C2FF92AB7, Traes_5BL_C318204D2, Traes_5BL_C37C4BB96, Traes_5BL_C3B619039, Traes_5BL_C3B6190391, Traes_5BL_C3C55741F, Traes_5BL_C43CADB04, Traes_5BL_C5004677E, Traes_5BL_C503B8BA9, Traes_5BL_C51074C3D, Traes_5BL_C52B6F6D6,
Traes_5BL_C62B7D306, Traes_5BL_C6AA038E4, Traes_5BL_C7E8B14EB, Traes_5BL_C83F945F6, Traes_5BL_C852E5035, Traes_5BL_C863F7FA0, Traes_5BL_C86AC392A, Traes_5BL_C872F2275, Traes_5BL_C956E11BB, Traes_5BL_C9CA8633D, Traes_5BL_CA478811A, Traes_5BL_CA5A64DCD, Traes_5BL_CB1C66FC0, Traes_5BL_CB9AC3A32, Traes_5BL_CC0599BAF, Traes_5BL_CC18CAD72, Traes_5BL_CCD48A1CB, Traes_5BL_CD0C0F738, Traes_5BL_CD0E7726C, Traes_5BL_CD93C29F2, Traes_5BL_CDAFBCB9E, Traes_5BL_CDB206601, Traes_5BL_CDC2BDD47, Traes_5BL_CDC2BDD471, Traes_5BL_CDF98F11F,
Traes_5BL_CE0E0F800, Traes_5BL_CE4B4C624, Traes_5BL_CE7069050, Traes_5BL_CE801F97D, Traes_5BL_CE86730FB, Traes_5BL_CE8B75509, Traes_5BL_CEA21A155, Traes_5BL_CF0070752, Traes_5BL_CF41A0816, Traes_5BL_CF5A8348D, Traes_5BL_CF868508E, Traes_5BL_CFCBFDA99, Traes_5BL_D011ADEC6, Traes_5BL_D02D9F87D, Traes_5BL_D0D2C74E9, Traes_5BL_D1386D620, Traes_5BL_D177DD0F9, Traes_5BL_D204BD010, Traes_5BL_D412D28CC, Traes_5BL_D4625FF94, Traes_5BL_D656F236F, Traes_5BL_D6AED3D85, Traes_5BL_D6CB17D7B, Traes_5BL_D6D4CB377, Traes_5BL_D71570641,
Traes_5BL_D73B30487, Traes_5BL_D749C6829, Traes_5BL_D84DCBB4A, Traes_5BL_D85C0EF26, Traes_5BL_D8830A0DF, Traes_5BL_D8ECD483D, Traes_5BL_D995CC4F4, Traes_5BL_DA5693099, Traes_5BL_DABAFCFC9, Traes_5BL_DADEB5D90, Traes_5BL_DB7BFC529, Traes_5BL_DB83FBE911, Traes_5BL_DBB9A8546, Traes_5BL_DBF482F4B, Traes_5BL_DCF68CF95, Traes_5BL_DD0352E4C, Traes_5BL_DD4C9F446, Traes_5BL_DD710433A, Traes_5BL_DD7987EDE, Traes_5BL_DE1B9668E, Traes_5BL_DE2B4A076, Traes_5BL_DE386929C, Traes_5BL_DE3C41FD5, Traes_5BL_DE429E077, Traes_5BL_DEA3A6241,
Traes_5BL_DECE49DFC, Traes_5BL_DF23E805D, Traes_5BL_DF35BE5AD, Traes_5BL_DF8C0753E, Traes_5BL_DF8EC4A24, Traes_5BL_DF988D6E5, Traes_5BL_E07E0832D, Traes_5BL_E0E3EC75D, Traes_5BL_E0E94A9A9, Traes_5BL_E1212466B, Traes_5BL_E17ABC728, Traes_5BL_E1BE7E460, Traes_5BL_E1D1D198E, Traes_5BL_E1FEF86BE, Traes_5BL_E207434E3, Traes_5BL_E220C7864, Traes_5BL_E274E95EE, Traes_5BL_E294922A9, Traes_5BL_E29920B90, Traes_5BL_E2A5162A3, Traes_5BL_E36F4CB4C, Traes_5BL_E491AA5F3, Traes_5BL_E4BE45756, Traes_5BL_E52D2F4B0, Traes_5BL_E58300466,
Traes_5BL_E5B8896FE, Traes_5BL_E60DCD110, Traes_5BL_E635E3E6F, Traes_5BL_E63627BC8, Traes_5BL_E654B7341, Traes_5BL_E6F80E0E3, Traes_5BL_E70B565CA, Traes_5BL_E71D06865, Traes_5BL_E78B79932, Traes_5BL_E7A2ECB48, Traes_5BL_E7AC055A0, Traes_5BL_E7D26357B, Traes_5BL_E7F182F88, Traes_5BL_E80A6CA25, Traes_5BL_E931FC626, Traes_5BL_E942C6ACB, Traes_5BL_E956B149A, Traes_5BL_E99B4DCCB, Traes_5BL_EBD3C84B4, Traes_5BL_EBE7F07F6, Traes_5BL_EC9A044BC, Traes_5BL_EC9DBF9BA, Traes_5BL_ECFA95761, Traes_5BL_ED4185BED, Traes_5BL_ED46C7EEC,
Traes_5BL_ED7A90D27, Traes_5BL_EDB3E6AD6, Traes_5BL_EDDACCF24, Traes_5BL_EE139361F, Traes_5BL_EE25CD53E, Traes_5BL_EF16AA40B, Traes_5BL_F0C37D1AE1, Traes_5BL_F0C94BA2D, Traes_5BL_F0FC14B2A, Traes_5BL_F11003290, Traes_5BL_F127A08D4, Traes_5BL_F167D5635, Traes_5BL_F17060A6D, Traes_5BL_F17BA2960, Traes_5BL_F194010C6, Traes_5BL_F1ED287D1, Traes_5BL_F265E1A7C1, Traes_5BL_F2A064B85, Traes_5BL_F2B2F6E78, Traes_5BL_F2DCFA9C9, Traes_5BL_F312E36F7, Traes_5BL_F33A999E9, Traes_5BL_F3404AA56, Traes_5BL_F359B201A, Traes_5BL_F35F8B2D1,
Traes_5BL_F361784D1, Traes_5BL_F44A2FF82, Traes_5BL_F48317F91, Traes_5BL_F4EC8CE12, Traes_5BL_F501C1974, Traes_5BL_F5A2E009E, Traes_5BL_F604639E3, Traes_5BL_F611D65E0, Traes_5BL_F6CACDC32, Traes_5BL_F790EA5C3, Traes_5BL_F80E01D65, Traes_5BL_F892F7269, Traes_5BL_F8A9EEED5, Traes_5BL_F8B465411, Traes_5BL_F8C4A0ABA, Traes_5BL_F91558953, Traes_5BL_F957BCE35, Traes_5BL_F977DE803, Traes_5BL_FAB985C54, Traes_5BL_FBC01D590, Traes_5BL_FBC7AF288, Traes_5BL_FBF2FF054, Traes_5BL_FC4E5FB7C, Traes_5BL_FC6D84B39, Traes_5BL_FCA06CE1F,
Traes_5BL_FCE1B7E4C, Traes_5BL_FD85C47AE, Traes_5BL_FE6694FFE, Traes_5BL_FF1CDA020, Traes_5BL_FF509A8DD, Traes_5BS_0004BE231, Traes_5BS_0044F564D, Traes_5BS_005D97445, Traes_5BS_007F4E23C, Traes_5BS_022CDBF84, Traes_5BS_023AB8CF3, Traes_5BS_03BBAB2C2, Traes_5BS_051E309BD, Traes_5BS_060785740, Traes_5BS_06F7B9E0B, Traes_5BS_0740DBBB0, Traes_5BS_07B1F2F4F, Traes_5BS_0864680B31, Traes_5BS_0C2001BB3, Traes_5BS_0EAC2ED13, Traes_5BS_0F8637ADA, Traes_5BS_138B56F09, Traes_5BS_169B439C9, Traes_5BS_188946AF2, Traes_5BS_19010BBF8,
Traes_5BS_199E47242, Traes_5BS_19E54A2E0, Traes_5BS_1A4DBC727, Traes_5BS_1B7F34696, Traes_5BS_1EB39DEF6, Traes_5BS_206B7598C, Traes_5BS_210B7C3A4, Traes_5BS_231F0D428, Traes_5BS_2453F06AC, Traes_5BS_24983A82D, Traes_5BS_25728AC7B, Traes_5BS_25F9A2BB7, Traes_5BS_262C70465, Traes_5BS_2662C1633, Traes_5BS_26FAA8C81, Traes_5BS_277280744, Traes_5BS_285F47541, Traes_5BS_2983EE249, Traes_5BS_2A0BD72CE, Traes_5BS_2A1700040, Traes_5BS_2C00B0492, Traes_5BS_2CB91C54A, Traes_5BS_2DCF599D7, Traes_5BS_2FEE2EAFF, Traes_5BS_31CD3BB2E,
Traes_5BS_34196E3E5, Traes_5BS_34FFDFD66, Traes_5BS_34FFDFD661, Traes_5BS_35204BB0F, Traes_5BS_38DA1CBC61, Traes_5BS_3908F9193, Traes_5BS_391D08F28, Traes_5BS_39456DFAE, Traes_5BS_3A3CD9B1F, Traes_5BS_3B409615C, Traes_5BS_3EEBE3D51, Traes_5BS_3F0858806, Traes_5BS_3F4BB1BB4, Traes_5BS_40260C234, Traes_5BS_405EEB4F9, Traes_5BS_40B7DA6EE, Traes_5BS_4179BB1C5, Traes_5BS_41909E9B6, Traes_5BS_422747DBD, Traes_5BS_456F768C0, Traes_5BS_4833CA0C2, Traes_5BS_4A1D1C0C1, Traes_5BS_4A46C4091, Traes_5BS_4A46C40911, Traes_5BS_4A820ABB2,
Traes_5BS_4AEE5C2AE, Traes_5BS_4AF7C9EC5, Traes_5BS_4B7C2C773, Traes_5BS_4B9554248, Traes_5BS_4BDF479A6, Traes_5BS_4BDF479A61, Traes_5BS_4CBFAE917, Traes_5BS_4D44AE9D6, Traes_5BS_4DFDF833A, Traes_5BS_4EE11B06A, Traes_5BS_50254EC7B, Traes_5BS_51EB211F7, Traes_5BS_51F40E120, Traes_5BS_52A97D09A, Traes_5BS_530BD50C3, Traes_5BS_5453D6DBD, Traes_5BS_547116152, Traes_5BS_56B31CFEE, Traes_5BS_57BE3DA66, Traes_5BS_583F52AA5, Traes_5BS_588EC0AC7, Traes_5BS_5BD075B95, Traes_5BS_5CD197669, Traes_5BS_5E2C47A23, Traes_5BS_5F0F22D1F,
Traes_5BS_5F0F22D1F1, Traes_5BS_5F964C9F1, Traes_5BS_60ECA0F23, Traes_5BS_6116B4926, Traes_5BS_63BDC80B6, Traes_5BS_64122E80D, Traes_5BS_642EB7042, Traes_5BS_6449E6323, Traes_5BS_66CC1F128, Traes_5BS_673FCF599, Traes_5BS_68468A491, Traes_5BS_693478364, Traes_5BS_69B7E10DB, Traes_5BS_69B892CC4, Traes_5BS_69D0FF34C, Traes_5BS_69DA4536A, Traes_5BS_6A1F78B2C, Traes_5BS_6B30844DF, Traes_5BS_6BBFCF0D0, Traes_5BS_6BC7A44AD, Traes_5BS_713978384, Traes_5BS_718A5CC39, Traes_5BS_71BCDDB09, Traes_5BS_72BC6F7D4, Traes_5BS_7652B6AF8,
Traes_5BS_77545E4C2, Traes_5BS_7AFBCC72F, Traes_5BS_7B45B85A1, Traes_5BS_7B98BAECC, Traes_5BS_7CFCB1642, Traes_5BS_7DDBE5B89, Traes_5BS_7E933EBDC, Traes_5BS_7F2839FD4, Traes_5BS_7F4DF4B91, Traes_5BS_7FC36D34B, Traes_5BS_80242E7D6, Traes_5BS_81D0B22AE, Traes_5BS_8212BF173, Traes_5BS_82C1084B0, Traes_5BS_83CDABBCF, Traes_5BS_8845C568B, Traes_5BS_89A86349E, Traes_5BS_89E16951F, Traes_5BS_8A188BC5A, Traes_5BS_8BB7F57ED, Traes_5BS_8D0EB1F46, Traes_5BS_8DA270771, Traes_5BS_8E32B4D41, Traes_5BS_8ED50E703, Traes_5BS_8FCE2A37E,
Traes_5BS_9355F8F11, Traes_5BS_940DB64ED, Traes_5BS_94D29AABF, Traes_5BS_95A52A87F, Traes_5BS_965D5D9A4, Traes_5BS_98026F636, Traes_5BS_99957C738, Traes_5BS_9A9B26465, Traes_5BS_9BB979CB4, Traes_5BS_9E62F6722, Traes_5BS_A0C14702C, Traes_5BS_A21F7BBFC, Traes_5BS_A24A39DB2, Traes_5BS_A6493B41C, Traes_5BS_A651F57B9, Traes_5BS_A83760487, Traes_5BS_A9E9E490B, Traes_5BS_ABCFE4C98, Traes_5BS_AC27980D2, Traes_5BS_ACBC9FD12, Traes_5BS_AD4B22E19, Traes_5BS_AD7853E99, Traes_5BS_ADA76CE6E, Traes_5BS_AE500851B, Traes_5BS_AE8F8B4E8,
Traes_5BS_B2D28E838, Traes_5BS_B31394D11, Traes_5BS_B41FDD6AA, Traes_5BS_B5A6A3EF7, Traes_5BS_B617B3E54, Traes_5BS_B626C522B, Traes_5BS_B72CD04F2, Traes_5BS_B7B6BBEA9, Traes_5BS_B8C03A27E, Traes_5BS_B95A8ECC9, Traes_5BS_BA0400E10, Traes_5BS_BA5675E0D, Traes_5BS_BC3EE02DE, Traes_5BS_BEAE8B4FF, Traes_5BS_BF3C2FF6B, Traes_5BS_BF5070D85, Traes_5BS_C0B8A590F, Traes_5BS_C1A527B70, Traes_5BS_C2ECA1414, Traes_5BS_C3FBD6E9C, Traes_5BS_C460CEDFB, Traes_5BS_C6C5774B8, Traes_5BS_C731E0F53, Traes_5BS_C8C312966, Traes_5BS_CA3861F72,
Traes_5BS_CA4ED2F0A, Traes_5BS_CA6CC129E, Traes_5BS_CB4AE11A5, Traes_5BS_CCDBFFE79, Traes_5BS_CF292AE23, Traes_5BS_CFBE4B8F1, Traes_5BS_CFD8B1364, Traes_5BS_D1BA3D7D3, Traes_5BS_D20B1F49B, Traes_5BS_D585604F3, Traes_5BS_D58B83EFC, Traes_5BS_D64A898D1, Traes_5BS_D69BF925F, Traes_5BS_D8F4C91E8, Traes_5BS_D958E1A7E, Traes_5BS_D9EB27D7C, Traes_5BS_DA5941467, Traes_5BS_DB0F23CA4, Traes_5BS_DBEA2794C, Traes_5BS_DCB2B616C, Traes_5BS_DE1BCB33F, Traes_5BS_DFC509D13, Traes_5BS_E0345D5DF, Traes_5BS_E148030C5, Traes_5BS_E240EA583,
Traes_5BS_E26540226, Traes_5BS_E431D5D9D, Traes_5BS_E4C7132A1, Traes_5BS_E59F3734C, Traes_5BS_E5FAD58A8, Traes_5BS_E660355D6, Traes_5BS_E8AEC2C2B, Traes_5BS_EA4A42ADB, Traes_5BS_EB206B8BC, Traes_5BS_EB9178D55, Traes_5BS_ED54C58C5, Traes_5BS_ED7D2F94F, Traes_5BS_EEA105E90, Traes_5BS_EED958FCA, Traes_5BS_EEE0BD0A3, Traes_5BS_EF6774FAC, Traes_5BS_F4517F3F8, Traes_5BS_F5586748C, Traes_5BS_F6294ED5B, Traes_5BS_F80F165D2, Traes_5BS_F93273CED, Traes_5BS_FAE4E3F3E, Traes_5BS_FC54F9BEA, Traes_5BS_FD73B7A4F, Traes_5BS_FF3BC8052,
Traes_5BS_FF7D3041F, Traes_5BS_FF89E832D, Traes_5DL_003212F7B, Traes_5DL_00B7CEF69, Traes_5DL_0101CDD68, Traes_5DL_0107C8C3A, Traes_5DL_0107C8C3A1, Traes_5DL_026913547, Traes_5DL_02697E6AB, Traes_5DL_02F607510, Traes_5DL_02FDFF8EE1, Traes_5DL_030E64B15, Traes_5DL_034FFFB0B, Traes_5DL_03B12E6F4, Traes_5DL_04016F876, Traes_5DL_041238B25, Traes_5DL_045B970AE, Traes_5DL_0485849B5, Traes_5DL_0536EE4FC, Traes_5DL_05396BE58, Traes_5DL_05524E43E, Traes_5DL_057E08580, Traes_5DL_05AC3E858, Traes_5DL_05C69A7B1, Traes_5DL_05EE11556,
Traes_5DL_076228B2B, Traes_5DL_07DC060D1, Traes_5DL_08E7641941, Traes_5DL_092BC8C4E, Traes_5DL_09D912A61, Traes_5DL_09F1F8F79, Traes_5DL_0A7A22BEB, Traes_5DL_0B769D390, Traes_5DL_0BA03F514, Traes_5DL_0BFACD476, Traes_5DL_0C15E31E6, Traes_5DL_0C5F4342D, Traes_5DL_0D0E30388, Traes_5DL_0E0BB5E8A, Traes_5DL_0E11332BF, Traes_5DL_0E8610152, Traes_5DL_0E87C99E1, Traes_5DL_0EE784DD9, Traes_5DL_0F002552F, Traes_5DL_0F128BDE8, Traes_5DL_101EA7D86, Traes_5DL_1035184E8, Traes_5DL_10997529B, Traes_5DL_112D93AC8, Traes_5DL_1170F57B2,
Traes_5DL_11A35E16D, Traes_5DL_12EC303C4, Traes_5DL_13931F57D, Traes_5DL_13DA2CD69, Traes_5DL_13F2886DD, Traes_5DL_1473237DA, Traes_5DL_14E64F263, Traes_5DL_1530D705E, Traes_5DL_15CC51E3F, Traes_5DL_160DE1CF7, Traes_5DL_16264667A, Traes_5DL_168384C09, Traes_5DL_1697292B5, Traes_5DL_178A0B0F5, Traes_5DL_17A1AF8CC, Traes_5DL_17C48DF84, Traes_5DL_17E38786F, Traes_5DL_1861C7DC5, Traes_5DL_1868E2A6C, Traes_5DL_188674A62, Traes_5DL_18BCFCC9F, Traes_5DL_195E7FFEF, Traes_5DL_19AC3DFAE, Traes_5DL_19BCC303F, Traes_5DL_19F848FB2,
Traes_5DL_1BD903719, Traes_5DL_1C0EBEA7B, Traes_5DL_1C22B645E, Traes_5DL_1C6A8C773, Traes_5DL_1CE73253F, Traes_5DL_1CFC72F63, Traes_5DL_1D17F685A, Traes_5DL_1DF1F46A61, Traes_5DL_1DF8AEAC8, Traes_5DL_1FF98ADC3, Traes_5DL_202C5B429, Traes_5DL_20FF8C565, Traes_5DL_21090CF5B, Traes_5DL_2116F910E, Traes_5DL_211AAB860, Traes_5DL_2196AFF0C, Traes_5DL_21F7C6BF7, Traes_5DL_22001731A, Traes_5DL_227F37A1B, Traes_5DL_22AD7AFC5, Traes_5DL_22D249955, Traes_5DL_23B64967F, Traes_5DL_23B71F277, Traes_5DL_2408DACC6, Traes_5DL_24157A28D,
Traes_5DL_2462E1035, Traes_5DL_2493B1734, Traes_5DL_25FD8BD31, Traes_5DL_26A619230, Traes_5DL_26C867084, Traes_5DL_26F3B188A, Traes_5DL_271C1EE10, Traes_5DL_2724CC6DA, Traes_5DL_282EFEC16, Traes_5DL_28EFC68AD, Traes_5DL_2919A4EC9, Traes_5DL_294C4EDB3, Traes_5DL_294E38CD8, Traes_5DL_2A0F00A38, Traes_5DL_2AB5500EF, Traes_5DL_2AE59A2BA, Traes_5DL_2BDBA4637, Traes_5DL_2C8D8B8CF, Traes_5DL_2CF55DD05, Traes_5DL_2D40AC463, Traes_5DL_2D48BD7B0, Traes_5DL_2D4D9AB25, Traes_5DL_2D658B603, Traes_5DL_2DA727820, Traes_5DL_2DA7710CE,
Traes_5DL_2EECE45BB, Traes_5DL_3047074E8, Traes_5DL_30D70388D, Traes_5DL_3188904F5, Traes_5DL_318AFB6A2, Traes_5DL_32522985E, Traes_5DL_327C5EBE2, Traes_5DL_32B83E57E, Traes_5DL_33BEF3CA3, Traes_5DL_341019561, Traes_5DL_35568A706, Traes_5DL_36274FF93, Traes_5DL_36EB5A3E5, Traes_5DL_375E2A53E, Traes_5DL_37643CD71, Traes_5DL_3839D83EB, Traes_5DL_385138CF0, Traes_5DL_385FA8772, Traes_5DL_388BDC212, Traes_5DL_38D7997D0, Traes_5DL_38FB75D98, Traes_5DL_398615728, Traes_5DL_39926945A, Traes_5DL_39A15FAEC, Traes_5DL_39B2E1085,
Traes_5DL_3A965D7A6, Traes_5DL_3B0E69498, Traes_5DL_3BFBC7706, Traes_5DL_3CA29BB29, Traes_5DL_3CC24CBBA, Traes_5DL_3CDCC5DFF, Traes_5DL_3DC2BCA00, Traes_5DL_3DF1D65C8, Traes_5DL_3E77D28A6, Traes_5DL_3E9D34976, Traes_5DL_3F2DF091A, Traes_5DL_3F362E9A5, Traes_5DL_3FE69E650, Traes_5DL_3FF985F30, Traes_5DL_416D7E460, Traes_5DL_41AEE3AD2, Traes_5DL_41B1DCFEB, Traes_5DL_4211ABEC3, Traes_5DL_428364FFE, Traes_5DL_42940533B, Traes_5DL_42A308E5B, Traes_5DL_431CCA490, Traes_5DL_432CC0CB0, Traes_5DL_44017C8CE, Traes_5DL_4412CB9C0,
Traes_5DL_449478BCB, Traes_5DL_46901C98E, Traes_5DL_469B4E877, Traes_5DL_46C45EC36, Traes_5DL_46C632C69, Traes_5DL_46D39C394, Traes_5DL_471F55F30, Traes_5DL_47448F729, Traes_5DL_4762A4B23, Traes_5DL_478B2784A, Traes_5DL_47EBFD46B, Traes_5DL_484EB7DA5, Traes_5DL_487C54CF8, Traes_5DL_4902CC137, Traes_5DL_497C59078, Traes_5DL_4A559738A, Traes_5DL_4D0D7BCD0, Traes_5DL_4D9BA79EF, Traes_5DL_4DB54FD3E, Traes_5DL_4E67E0243, Traes_5DL_4F154BA28, Traes_5DL_4F38323F3, Traes_5DL_4FF500E86, Traes_5DL_5019941BF, Traes_5DL_502C1AC95,
Traes_5DL_50CF460AF, Traes_5DL_50FD4CFF8, Traes_5DL_514CC97C3, Traes_5DL_51EF17022, Traes_5DL_5252AF2E6, Traes_5DL_52B952D4F, Traes_5DL_537AB8CB6, Traes_5DL_541C9DE39, Traes_5DL_546404AFD, Traes_5DL_5797A124C, Traes_5DL_584F7A16B, Traes_5DL_58732C13B, Traes_5DL_588F3F28C, Traes_5DL_590431E44, Traes_5DL_59BE4B778, Traes_5DL_5AA37C7BB, Traes_5DL_5AC9B1908, Traes_5DL_5B0D1B92A, Traes_5DL_5B8E18F8B, Traes_5DL_5B9166488, Traes_5DL_5C26BBD7C, Traes_5DL_5C6406BF8, Traes_5DL_5CDA5ECA0, Traes_5DL_5D1620AA5, Traes_5DL_5D40BDBE9,
Traes_5DL_5D70BB49D, Traes_5DL_5D984B791, Traes_5DL_5E2AB0217, Traes_5DL_5E42F5410, Traes_5DL_5EB580567, Traes_5DL_5EF05FA72, Traes_5DL_5F402393B, Traes_5DL_5F535E9DC, Traes_5DL_5FF49F6AB, Traes_5DL_60B753AC9, Traes_5DL_60D878F95, Traes_5DL_62A611DA9, Traes_5DL_62AE40EAD, Traes_5DL_62FDEC22A, Traes_5DL_640A0E637, Traes_5DL_652855C22, Traes_5DL_6546498F0, Traes_5DL_655AA1B0A, Traes_5DL_655FAEAE5, Traes_5DL_65603BD18, Traes_5DL_6584EB732, Traes_5DL_65B8195A0, Traes_5DL_663A3480D, Traes_5DL_66950E702, Traes_5DL_672EE3605,
Traes_5DL_6841A51D8, Traes_5DL_695FB83A4, Traes_5DL_6A12758FC, Traes_5DL_6A8DA8499, Traes_5DL_6AB44B491, Traes_5DL_6AD14F6EF, Traes_5DL_6B3C9D8FF, Traes_5DL_6B948A353, Traes_5DL_6CFCF395E, Traes_5DL_6E360A62C, Traes_5DL_6E3E13570, Traes_5DL_6EAA084AD, Traes_5DL_6EB132F55, Traes_5DL_6EB179C88, Traes_5DL_6F67C6693, Traes_5DL_6F9693CD8, Traes_5DL_70D5BB6FE, Traes_5DL_712360E45, Traes_5DL_71389BFD4, Traes_5DL_714CCB5BC, Traes_5DL_71AA5B47C, Traes_5DL_721AB0471, Traes_5DL_7222DCC39, Traes_5DL_725FDE2B6, Traes_5DL_7393C4E1E,
Traes_5DL_73CE92096, Traes_5DL_7411F3341, Traes_5DL_742A005B5, Traes_5DL_742CCD4E0, Traes_5DL_7503D50CA, Traes_5DL_752AA8D30, Traes_5DL_753A1DCA0, Traes_5DL_755C6F58F, Traes_5DL_76071BE38, Traes_5DL_7643B2ADB, Traes_5DL_7698BE19A, Traes_5DL_7738A243C, Traes_5DL_78767F75C, Traes_5DL_788B106BB, Traes_5DL_7902F751D, Traes_5DL_7907FFE85, Traes_5DL_79A5909EF, Traes_5DL_7A35CD284, Traes_5DL_7A4E087D1, Traes_5DL_7ACECB300, Traes_5DL_7B5600745, Traes_5DL_7B876900D, Traes_5DL_7BD865120, Traes_5DL_7BED2AD04, Traes_5DL_7C0076527,
Traes_5DL_7C5517ADE, Traes_5DL_7CC241DA0, Traes_5DL_7D04C8E67, Traes_5DL_7D3A77359, Traes_5DL_7D6B84447, Traes_5DL_7D8BA6E4E, Traes_5DL_7D9899A98, Traes_5DL_7DCA2B575, Traes_5DL_7E789B13F, Traes_5DL_7F9051151, Traes_5DL_7FCDB59F2, Traes_5DL_7FFD428CB, Traes_5DL_8056E2830, Traes_5DL_81230E3AA, Traes_5DL_81A859497, Traes_5DL_823996688, Traes_5DL_830FD6224, Traes_5DL_83B2CD0A1, Traes_5DL_83C7AB50A, Traes_5DL_83E9D76B3, Traes_5DL_83EA3B962, Traes_5DL_84524DAF7, Traes_5DL_84C86F76D, Traes_5DL_84CFC618C, Traes_5DL_84D0A7030,
Traes_5DL_84D258564, Traes_5DL_852F246A7, Traes_5DL_85C00F901, Traes_5DL_86102CD25, Traes_5DL_8666CEFB9, Traes_5DL_881BC0560, Traes_5DL_88247E2B8, Traes_5DL_89063F4B2, Traes_5DL_8A495CC14, Traes_5DL_8ABCB84A7, Traes_5DL_8ABDA5A51, Traes_5DL_8AF4803AF, Traes_5DL_8B087C259, Traes_5DL_8B653AFEC, Traes_5DL_8B7F3F0B3, Traes_5DL_8BF3B41EC, Traes_5DL_8CDD6419F, Traes_5DL_8D2F67120, Traes_5DL_8DE6C67FA, Traes_5DL_8E2F3049B, Traes_5DL_8ED373628, Traes_5DL_8F7AC72B0, Traes_5DL_8FD0CF6B9, Traes_5DL_8FEE31116, Traes_5DL_90507FDAC,
Traes_5DL_908D083AE, Traes_5DL_90BD9F306, Traes_5DL_9101D5AEC, Traes_5DL_9138EEE14, Traes_5DL_915A1730F1, Traes_5DL_920042F5F, Traes_5DL_920D8D8F1, Traes_5DL_9247BBEA7, Traes_5DL_92CBBE968, Traes_5DL_92E9067DE, Traes_5DL_93336E10C, Traes_5DL_934AD0677, Traes_5DL_9567C90D1, Traes_5DL_95DBDBAD1, Traes_5DL_95E144096, Traes_5DL_9612880E0, Traes_5DL_97788E63E, Traes_5DL_97A261A60, Traes_5DL_97C31269B, Traes_5DL_9820335DC, Traes_5DL_9890F92E0, Traes_5DL_98F31CD91, Traes_5DL_98FA0887C, Traes_5DL_991D44931, Traes_5DL_99D8DE550,
Traes_5DL_9A9DEA6BD, Traes_5DL_9BF4A2140, Traes_5DL_9C4EA29FC, Traes_5DL_9CC4EC839, Traes_5DL_9CDB3E927, Traes_5DL_9D4164773, Traes_5DL_9DC4F750A, Traes_5DL_9E1A2158A, Traes_5DL_9ED6A8DF6, Traes_5DL_9ED9AF2CA, Traes_5DL_9EECA9C49, Traes_5DL_9FC8D3ECC, Traes_5DL_A12BC4EDE, Traes_5DL_A18229396, Traes_5DL_A30E1AE9A, Traes_5DL_A3EB1831A, Traes_5DL_A3FC7F466, Traes_5DL_A4599E8A7, Traes_5DL_A552ACFAF, Traes_5DL_A5794716D, Traes_5DL_A5EFA1CE8, Traes_5DL_A603924D5, Traes_5DL_A67608151, Traes_5DL_A711419CD, Traes_5DL_A711AB89A,
Traes_5DL_A7B24A017, Traes_5DL_A7B727074, Traes_5DL_A7D264077, Traes_5DL_A80E1EDE7, Traes_5DL_A8D6AD482, Traes_5DL_A939132ED, Traes_5DL_A94BE5252, Traes_5DL_A9969D596, Traes_5DL_A9A62BF38, Traes_5DL_AA55FBE2C, Traes_5DL_AB4FFE211, Traes_5DL_ABAEF831C, Traes_5DL_AC607C4E9, Traes_5DL_AC71DE264, Traes_5DL_ACAAADA59, Traes_5DL_ACC3B2647, Traes_5DL_ACCD93448, Traes_5DL_ACDE7FA74, Traes_5DL_AD4335AE2, Traes_5DL_AD8F347F6, Traes_5DL_AD8FDEC69, Traes_5DL_AEF2C5DF9, Traes_5DL_AEF59DE90, Traes_5DL_AEFCD7037, Traes_5DL_AF18B781D,
Traes_5DL_AF19326DE, Traes_5DL_AF1D10B40, Traes_5DL_AF293035E, Traes_5DL_AF68D1E45, Traes_5DL_AFFA8E9F3, Traes_5DL_B010C622B, Traes_5DL_B0212264F1, Traes_5DL_B04D3C3DF, Traes_5DL_B05388270, Traes_5DL_B0F90E4E7, Traes_5DL_B14EBEE37, Traes_5DL_B17F8CC53, Traes_5DL_B1DDA0330, Traes_5DL_B1E2378F2, Traes_5DL_B245CD82B, Traes_5DL_B29C9023B, Traes_5DL_B2F166A31, Traes_5DL_B3CD02D96, Traes_5DL_B49D156B7, Traes_5DL_B609E8891, Traes_5DL_B623328B1, Traes_5DL_B66154575, Traes_5DL_B6A3199BD, Traes_5DL_B772C2382, Traes_5DL_B83A1332B,
Traes_5DL_B86FBE9D0, Traes_5DL_B8C68A640, Traes_5DL_B8E1BC03B, Traes_5DL_B8F5FB8B1, Traes_5DL_B903139AB, Traes_5DL_B97546DA11, Traes_5DL_BA3003BC6, Traes_5DL_BA58FDAD6, Traes_5DL_BA6A0FC20, Traes_5DL_BA7F2301A, Traes_5DL_BA9A7E510, Traes_5DL_BB02CB81C, Traes_5DL_BB590CBA5, Traes_5DL_BC8FD94D5, Traes_5DL_BC9837A42, Traes_5DL_BCFE39D13, Traes_5DL_BD1C8E19E, Traes_5DL_BD4307B6F, Traes_5DL_BE801C3B3, Traes_5DL_BF5D1D24B, Traes_5DL_BFB1E5328, Traes_5DL_C055EE24F, Traes_5DL_C07162B01, Traes_5DL_C09248267, Traes_5DL_C1171E579,
Traes_5DL_C201E3A0E1, Traes_5DL_C2AF4643C, Traes_5DL_C2B936898, Traes_5DL_C38F64662, Traes_5DL_C3AE031ED, Traes_5DL_C3B688FE2, Traes_5DL_C47F92764, Traes_5DL_C48A077A1, Traes_5DL_C4D08E313, Traes_5DL_C51700922, Traes_5DL_C54B425D7, Traes_5DL_C5780ABE7, Traes_5DL_C617B7ACB, Traes_5DL_C617B7ACB1, Traes_5DL_C70900421, Traes_5DL_C7DFEF277, Traes_5DL_C7F1BB6A0, Traes_5DL_C80C22496, Traes_5DL_C81F2CFD8, Traes_5DL_C8513E1AD, Traes_5DL_C93641E43, Traes_5DL_C9A5F0437, Traes_5DL_C9BA7BC3C, Traes_5DL_CA4BE5971, Traes_5DL_CAC5B8683,
Traes_5DL_CAF367F21, Traes_5DL_CAF863FF3, Traes_5DL_CB10294B7, Traes_5DL_CCFE9C1D9, Traes_5DL_CD17C5278, Traes_5DL_CDDC74AB9, Traes_5DL_CDF98F11F, Traes_5DL_CDF98F11F1, Traes_5DL_CDF98F11F2, Traes_5DL_CFFABFAA6, Traes_5DL_D0E006EBD, Traes_5DL_D1D0CA79E, Traes_5DL_D255C3055, Traes_5DL_D28FDA903, Traes_5DL_D30112BA7, Traes_5DL_D314E9749, Traes_5DL_D418E8B7D, Traes_5DL_D4AC8C679, Traes_5DL_D4F07976C, Traes_5DL_D55A92426, Traes_5DL_D576C01A1, Traes_5DL_D5B319876, Traes_5DL_D615772DD, Traes_5DL_D67E350F31, Traes_5DL_D6E35133A,
Traes_5DL_D801CE58D, Traes_5DL_D859AA635, Traes_5DL_D9254BD75, Traes_5DL_D994DF96F, Traes_5DL_D9BC56521, Traes_5DL_D9C58C735, Traes_5DL_DAA202B82, Traes_5DL_DAE12FAE0, Traes_5DL_DB3E0F735, Traes_5DL_DB5743487, Traes_5DL_DB575B1BC, Traes_5DL_DB93C2CFF, Traes_5DL_DBCE03B4F, Traes_5DL_DBD06F1AB, Traes_5DL_DC05BBB89, Traes_5DL_DC0935CEB, Traes_5DL_DC125C5DA, Traes_5DL_DCCD357D5, Traes_5DL_DCD57A320, Traes_5DL_DD434B1AD, Traes_5DL_DD4AFFDDC, Traes_5DL_DD4E03FFE, Traes_5DL_DD542B202, Traes_5DL_DD8A0F6BE, Traes_5DL_DD8FA0F7A,
Traes_5DL_DD9491112, Traes_5DL_DD9A5FDA9, Traes_5DL_DDCEEBCDB, Traes_5DL_DDE21C2D8, Traes_5DL_DDE600F0B, Traes_5DL_DDFA4F1BF, Traes_5DL_DF776BA87, Traes_5DL_DFB3C019B, Traes_5DL_DFE049526, Traes_5DL_E0CCDE21D, Traes_5DL_E267C60B5, Traes_5DL_E275797CE, Traes_5DL_E3338CFE1, Traes_5DL_E34967923, Traes_5DL_E371644BC, Traes_5DL_E379791F3, Traes_5DL_E4107D149, Traes_5DL_E4168273F, Traes_5DL_E46C0C9B8, Traes_5DL_E46E40278, Traes_5DL_E47CADCE3, Traes_5DL_E4CC7D23D, Traes_5DL_E5210D4EC, Traes_5DL_E53CD1FBA, Traes_5DL_E6020ED31,
Traes_5DL_E61994515, Traes_5DL_E62052DC0, Traes_5DL_E6747E9E5, Traes_5DL_E7D02BE3A, Traes_5DL_E85FB920C, Traes_5DL_E86849FC3, Traes_5DL_E88449625, Traes_5DL_EA483FA3C, Traes_5DL_EA483FA3C1, Traes_5DL_EA908BAB6, Traes_5DL_EB12DA6FD, Traes_5DL_EBE8A2839, Traes_5DL_ECD4B0CE1, Traes_5DL_ED013C243, Traes_5DL_ED4C1019A, Traes_5DL_EF1C26105, Traes_5DL_EF333D798, Traes_5DL_F09035AC5, Traes_5DL_F0E535970, Traes_5DL_F13C5B5C6, Traes_5DL_F2955A6D3, Traes_5DL_F30C83ADE, Traes_5DL_F358F3654, Traes_5DL_F38B6F5C2, Traes_5DL_F48A9EDD3,
Traes_5DL_F4CE38EEF, Traes_5DL_F4D2FB18B, Traes_5DL_F5063699D, Traes_5DL_F5459AE28, Traes_5DL_F5BBB3008, Traes_5DL_F5D3E4763, Traes_5DL_F5F8899DE, Traes_5DL_F60F22BC5, Traes_5DL_F6C0F4E7B, Traes_5DL_F74C70741, Traes_5DL_F789272F7, Traes_5DL_F7C61A149, Traes_5DL_F7F10739D, Traes_5DL_F86B69718, Traes_5DL_F86CFD34B, Traes_5DL_F89F21E65, Traes_5DL_F905B37B7, Traes_5DL_F91BF4EDC, Traes_5DL_F9E3737FC1, Traes_5DL_F9F79D56D, Traes_5DL_FA0200E13, Traes_5DL_FA626A188, Traes_5DL_FAD14F008, Traes_5DL_FAD78C2CA, Traes_5DL_FADF5D953,
Traes_5DL_FB05B4F03, Traes_5DL_FB7CD2C4E, Traes_5DL_FC5972A0C, Traes_5DL_FC7D15A05, Traes_5DL_FD04EBB2F, Traes_5DL_FE836DDD9, Traes_5DS_01D241425, Traes_5DS_026836070, Traes_5DS_0357783F4, Traes_5DS_0394F140F, Traes_5DS_03A1B4A4F, Traes_5DS_03D8C8288, Traes_5DS_04FDFF409, Traes_5DS_0575BE978, Traes_5DS_05940A19F, Traes_5DS_05E5F7C39, Traes_5DS_06C36AE45, Traes_5DS_094A03C13, Traes_5DS_0A5C2D35E, Traes_5DS_0BF5C3440, Traes_5DS_0F4C9BA82, Traes_5DS_1121EE05F, Traes_5DS_1179BC0C3, Traes_5DS_11D8D720A, Traes_5DS_12012F348,
Traes_5DS_12241EF27, Traes_5DS_1343D5F09, Traes_5DS_16DF86C42, Traes_5DS_16F2A41E2, Traes_5DS_1825410CB, Traes_5DS_19FC85E95, Traes_5DS_1A4F5A534, Traes_5DS_1BC343313, Traes_5DS_1BD5492E6, Traes_5DS_1BDB9837E, Traes_5DS_1DD805DCE, Traes_5DS_1E0720459, Traes_5DS_1EE529446, Traes_5DS_208E36880, Traes_5DS_2145F8A9E, Traes_5DS_23B50410D, Traes_5DS_262C70465, Traes_5DS_262C704651, Traes_5DS_268147383, Traes_5DS_27057FEF61, Traes_5DS_271D0218F, Traes_5DS_27490F707, Traes_5DS_2894E30A1, Traes_5DS_2A98AF2A1, Traes_5DS_2B00024EF,
Traes_5DS_2B0D2D352, Traes_5DS_2D5BBEAAE, Traes_5DS_2D7CED319, Traes_5DS_2D7CED3191, Traes_5DS_2DCA98842, Traes_5DS_2E06A1F03, Traes_5DS_313F94DEF, Traes_5DS_3276C3054, Traes_5DS_32A6162BC, Traes_5DS_33428252D, Traes_5DS_3426B36CD, Traes_5DS_34DEF89DE, Traes_5DS_3598FA4AA, Traes_5DS_38AA17369, Traes_5DS_392CA35C8, Traes_5DS_3A7496DFA, Traes_5DS_3BBA06FD7, Traes_5DS_3D0E0BC00, Traes_5DS_3EBE121C7, Traes_5DS_3EE830A43, Traes_5DS_3F0A00B56, Traes_5DS_3FCCEBCEB, Traes_5DS_40999A993, Traes_5DS_415E59D0D, Traes_5DS_44F9293BB,
Traes_5DS_476AB27D8, Traes_5DS_480E1D54E, Traes_5DS_48DF67A53, Traes_5DS_4A0738B07, Traes_5DS_4B4856C4B, Traes_5DS_4C8D413E1, Traes_5DS_4CC036F9C, Traes_5DS_4EBE5360A, Traes_5DS_4EF52E6D5, Traes_5DS_4F348B3E1, Traes_5DS_4F402D74F, Traes_5DS_4F70EFC77, Traes_5DS_50846FD0C, Traes_5DS_522EE613C, Traes_5DS_524A32E83, Traes_5DS_54CB02A79, Traes_5DS_54E3C6084, Traes_5DS_568959636, Traes_5DS_5836B48BE, Traes_5DS_5A80EF96E, Traes_5DS_5B786AED9, Traes_5DS_5BB2751BD, Traes_5DS_5C5E450C1, Traes_5DS_5E18A0526, Traes_5DS_5F819007F,
Traes_5DS_63FCA0558, Traes_5DS_643EDFE5B, Traes_5DS_65A89094D, Traes_5DS_663FC5702, Traes_5DS_677A97159, Traes_5DS_6796D56D7, Traes_5DS_6865B96FE, Traes_5DS_69B96465C, Traes_5DS_69F67D2ED, Traes_5DS_6A465CAC0, Traes_5DS_6CBA32EA1, Traes_5DS_6D0BF7C7D, Traes_5DS_6D4421C33, Traes_5DS_71791B9AB, Traes_5DS_744DF4EE7, Traes_5DS_775F770D9, Traes_5DS_7D6E7B44F, Traes_5DS_7DCD92D81, Traes_5DS_7EB3C4769, Traes_5DS_8390F804C, Traes_5DS_8441D575B, Traes_5DS_866BAC69D, Traes_5DS_87E866FF9, Traes_5DS_89BDE56A1, Traes_5DS_8A8D193E8,
Traes_5DS_8C4EC71C0, Traes_5DS_8D953E053, Traes_5DS_8E2AF4F8B, Traes_5DS_8EDE92A3C, Traes_5DS_8F3BD4450, Traes_5DS_900AE89AC, Traes_5DS_903A67B97, Traes_5DS_90CB888B8, Traes_5DS_918947860, Traes_5DS_9291E3AD5, Traes_5DS_92D1C2C12, Traes_5DS_940304198, Traes_5DS_9A9245845, Traes_5DS_9A98A4415, Traes_5DS_9C888C358, Traes_5DS_9D8C9C2A4, Traes_5DS_9DFE4D217, Traes_5DS_9EE299B15, Traes_5DS_9F4A5AE9F, Traes_5DS_9F8FFD461, Traes_5DS_A0D62F2C4, Traes_5DS_A281EFAB4, Traes_5DS_A37C42B50, Traes_5DS_A37C42B501, Traes_5DS_A3DAD76D5,
Traes_5DS_A4D233AC8, Traes_5DS_A586F7675, Traes_5DS_A68A171F8, Traes_5DS_A6AE32DCD, Traes_5DS_A762F36A3, Traes_5DS_A81FAF5FC, Traes_5DS_AACA2EBA3, Traes_5DS_ABA1DEC47, Traes_5DS_ABB2F8F31, Traes_5DS_ABC09D5E7, Traes_5DS_AC5D29D23, Traes_5DS_ACCEDB695, Traes_5DS_B0DDBA4D6, Traes_5DS_B11D24B62, Traes_5DS_B1785331F, Traes_5DS_B288EE729, Traes_5DS_B50422CEE, Traes_5DS_B58E43114, Traes_5DS_BA7E261CF, Traes_5DS_BCCD96D89, Traes_5DS_BCFEB528C, Traes_5DS_BD0D78A6F, Traes_5DS_BDE53BB5F, Traes_5DS_BDF5CCD6F, Traes_5DS_BE6F6434E
